Methionine and cysteine metabolism in Erysipelatoclostridium ramosum ERR1203924
Subsystem of AGORA2 Erysipelatoclostridium ramosum ERR1203924, a genome-scale metabolic model of Erysipelatoclostridium ramosum ERR1203924, version 2.01. It holds 20 reactions and 20 genes.

1. Methyltransferase, EC 2.1.1.-
   5 Methyltetrahydropteroyltri L glutamate + S-Adenosyl-L-homocysteine + H+ <=> S-Adenosyl-L-methionine + Tetrahydropteroyltri L glutamate  (cytosol)
   Genes: ERR1203924.contigs.RAST.CDS.3396

2. S-adenosylhomocysteine nucleosidase reversible, EC 3.2.2.9
   S-Adenosyl-L-homocysteine + H2O <=> Adenine + S-Ribosyl-L-homocysteine  (cytosol)
   Genes: ERR1203924.contigs.RAST.CDS.296 and ERR1203924.contigs.RAST.CDS.296

3. S-ribosylhomocysteine cleavage enzyme, EC 4.4.1.21
   S-Ribosyl-L-homocysteine => 4,5-dihydroxy-2,3-pentanedione + L-homocysteine  (cytosol)
   Genes: ERR1203924.contigs.RAST.CDS.1021

4. O-Acetyl-L-homoserine acetate-lyase, EC 2.5.1.49
   O-Acetyl-L-homoserine + Reduced thioredoxin + thiosulfate(2-) <=> Acetate + H+ + L-homocysteine + Sulfite + Oxidized thioredoxin  (cytosol)
   Genes: ERR1203924.contigs.RAST.CDS.525 or ERR1203924.contigs.RAST.CDS.815

5. cysteine synthase (Thiosulfate), EC 2.5.1.47
   O-Acetyl-L-serine + Reduced thioredoxin + thiosulfate(2-) <=> Acetate + L-cysteine + H+ + Sulfite + Oxidized thioredoxin  (cytosol)
   Genes: ERR1203924.contigs.RAST.CDS.807 or ERR1203924.contigs.RAST.CDS.808

6. Cysteine Desulfhydrase, EC 4.4.1.1
   L-cysteine + H2O => Hydrogen sulfide + Ammonium + Pyruvate  (cytosol)
   Genes: ERR1203924.contigs.RAST.CDS.1954 or ERR1203924.contigs.RAST.CDS.746 or ERR1203924.contigs.RAST.CDS.786 or ERR1203924.contigs.RAST.CDS.2657

7. O-acetylhomoserine (thiol)-lyase, EC 2.5.1.49
   O-Acetyl-L-homoserine + Hydrogen sulfide => Acetate + H+ + L-homocysteine  (cytosol)
   Genes: ERR1203924.contigs.RAST.CDS.525 or ERR1203924.contigs.RAST.CDS.815

8. 5-MethyltetrahydrofolateL-homocysteine S-methyltransferase, EC 2.1.1.13
   5-Methyltetrahydrofolate + L-homocysteine <=> H+ + L-methionine + 5,6,7,8-Tetrahydrofolate  (cytosol)
   Genes: ERR1203924.contigs.RAST.CDS.3511 or ERR1203924.contigs.RAST.CDS.3512

9. Methionine Adenosyltransferase, EC 2.5.1.6
   ATP + H2O + L-methionine => S-Adenosyl-L-methionine + phosphate + Diphosphate  (cytosol)
   Genes: ERR1203924.contigs.RAST.CDS.1982

10. 5 methyltetrahydropteroyltriglutamate homocysteine S methyltransferase, EC 2.1.1.14
   5 Methyltetrahydropteroyltri L glutamate + L-homocysteine => L-methionine + Tetrahydropteroyltri L glutamate  (cytosol)
   Genes: ERR1203924.contigs.RAST.CDS.3396

11. cysteine synthase, EC 2.5.1.47
   O-Acetyl-L-serine + Hydrogen sulfide => Acetate + L-cysteine + H+  (cytosol)
   Genes: ERR1203924.contigs.RAST.CDS.807 or ERR1203924.contigs.RAST.CDS.808

12. O-Acetyl-L-homoserine succinate-lyase (adding cysteine), EC 2.5.1.48
   O-Acetyl-L-homoserine + L-cysteine => Acetate + L-cystathionine + H+  (cytosol)
   Genes: ERR1203924.contigs.RAST.CDS.745

13. cystathionine b-lyase, EC 4.4.1.8
   L-cystathionine + H2O => L-homocysteine + Ammonium + Pyruvate  (cytosol)
   Genes: ERR1203924.contigs.RAST.CDS.746 or ERR1203924.contigs.RAST.CDS.1954 or ERR1203924.contigs.RAST.CDS.2657 or ERR1203924.contigs.RAST.CDS.786

14. O-succinylhomoserine lyase reversible, EC 4.2.99.9
   L-cysteine + O-Succinyl-L-homoserine <=> L-cystathionine + H+ + Succinate  (cytosol)
   Genes: ERR1203924.contigs.RAST.CDS.745

15. O-succinylhomoserine lyase (H2S), irreversible, EC 4.2.99.9
   Hydrogen sulfide + O-Succinyl-L-homoserine => H+ + L-homocysteine + Succinate  (cytosol)
   Genes: ERR1203924.contigs.RAST.CDS.525 or ERR1203924.contigs.RAST.CDS.815

16. homoserine O-succinyltransferase, EC 2.3.1.46
   L-homoserine + Succinyl-CoA => CoA + O-Succinyl-L-homoserine  (cytosol)
   Genes: ERR1203924.contigs.RAST.CDS.74

17. O-succinylhomoserine lyase (elimination)
   H2O + O-Succinyl-L-homoserine => 2-Oxobutanoate + H+ + Ammonium + Succinate  (cytosol)
   Genes: ERR1203924.contigs.RAST.CDS.745

18. Serine acetyltransferase (EC 2.3.1.30)
   Acetyl-CoA + L-serine => O-Acetyl-L-serine + CoA  (cytosol)
   Genes: ERR1203924.contigs.RAST.CDS.1718 or ERR1203924.contigs.RAST.CDS.675

19. 2-keto-4-methylthiobutyrate transamination, EC 2.6.1.5, 2.6.1.57
   2-keto-4-methylthiobutyrate + L-glutamate => 2-Oxoglutarate + L-methionine  (cytosol)
   Genes: ERR1203924.contigs.RAST.CDS.665

20. L-Serine Ammonia-Lyase Ec:4.3.1.17
   L-serine => Ammonium + Pyruvate  (cytosol)
   Genes: ERR1203924.contigs.RAST.CDS.2095 and ERR1203924.contigs.RAST.CDS.2095

Genes: ERR1203924.contigs.RAST.CDS.3396, ERR1203924.contigs.RAST.CDS.296, ERR1203924.contigs.RAST.CDS.525, ERR1203924.contigs.RAST.CDS.815, ERR1203924.contigs.RAST.CDS.1954, ERR1203924.contigs.RAST.CDS.746, ERR1203924.contigs.RAST.CDS.786, ERR1203924.contigs.RAST.CDS.2657, ERR1203924.contigs.RAST.CDS.807, ERR1203924.contigs.RAST.CDS.808, ERR1203924.contigs.RAST.CDS.74, ERR1203924.contigs.RAST.CDS.1982, ERR1203924.contigs.RAST.CDS.745, ERR1203924.contigs.RAST.CDS.3511, ERR1203924.contigs.RAST.CDS.3512, ERR1203924.contigs.RAST.CDS.1021, ERR1203924.contigs.RAST.CDS.1718, ERR1203924.contigs.RAST.CDS.675, ERR1203924.contigs.RAST.CDS.665, ERR1203924.contigs.RAST.CDS.2095